Protein homeostasis > proteolysis > serine-type peptidase activities > S8-class protease (subtilisin) families > protease (SBT6.1)
Medicago truncatula, MapMan bin assignment (PLAZA 5.0)

Identifier: 19.4.2.1.6
Parent bin: Protein homeostasis > proteolysis > serine-type peptidase activities > S8-class protease (subtilisin) families

Genes assigned to this bin (2):
- Medtr6g086780
- Medtr6g087520
